AT1G53440
Organism: Arabidopsis thaliana

Ligands in cell-cell communication lists:
1. AT1G24140: listed by PlantPhoneDB; from orthologs
2. AT1G59970: listed by PlantPhoneDB; from orthologs
3. MMP: listed by PlantPhoneDB; from orthologs